N-acetylmuramate degradation in Enterococcus ureasiticus

Class: Amino-sugar metabolism. Proteins placed by automatic annotation (unreviewed entries).

Member: N-acetylmuramic acid 6-phosphate etherase (EC 4.2.1.126). Genes: murQ (BCR21_11930, A0A1E5GEH5), murQ (BCR21_02140, A0A1E5GMI4)
  N-acetyl-D-muramate 6-phosphate + H2O = N-acetyl-D-glucosamine 6-phosphate + (R)-lactate [RHEA:26410]
